Organism: Spirosoma montaniterrae. Proteins placed by automatic annotation (unreviewed entries).

Other members. Genes: AWR27_00900 (A0A1P9WRN7)

Pathway: L-phenylalanine degradation (amino-acid degradation) in Spirosoma montaniterrae.
